One subsystem of EMBL GEMs Acidiphilium angustum ATCC 35903, a genome-scale metabolic model of Acidiphilium angustum ATCC 35903: 4 reactions and 6 genes.
The model file names no subsystems; reactions are grouped by the subsystem or pathway that their identifiers have in BiGG, VMH, KEGG or MetaCyc, so a group may be only a fragment of its pathway.

1. Deoxycytidine kinase, EC 2.7.1.145, 2.7.1.213, 2.7.1.74
   ATP + Deoxycytidine => ADP + DCMP + H+  (cytosol)

2. Phosphoribosylformylglycinamidine synthase, EC 6.3.5.3
   ATP + N2-Formyl-N1-(5-phospho-D-ribosyl)glycinamide + L-Glutamine + H2O => ADP + 2-(Formamido)-N1-(5-phospho-D-ribosyl)acetamidine + L-Glutamate + 2 H+ + Phosphate  (cytosol)
   Genes: WP_029311853.1 and WP_029313438.1 and WP_029313440.1

3. Phosphoribosylaminoimidazole synthetase, EC 6.3.3.1
   ATP + 2-(Formamido)-N1-(5-phospho-D-ribosyl)acetamidine => ADP + 5-amino-1-(5-phospho-D-ribosyl)imidazole + H+ + Phosphate  (cytosol)
   Genes: WP_029312162.1

4. Uricase, EC 1.7.3.3
   2 H2O + O2 + Urate => Allantoin + CO2 + Hydrogen peroxide  (cytosol)
   Genes: WP_029313019.1 or WP_029313021.1

Genes: WP_029312162.1, WP_029311853.1, WP_029313438.1, WP_029313440.1, WP_029313019.1, WP_029313021.1

Subsystem: Nucleotides and nucleic acids